Organism: Duganella rivi. Proteins placed by automatic annotation (unreviewed entries).

Sub-pathway: chorismate from D-erythrose 4-phosphate and phosphoenolpyruvate
Step 1 of 7: 3-deoxy-7-phosphoheptulonate synthase (EC 2.5.1.54). Genes: aroG (GTP45_02255, A0A7X4GNA5), GTP45_18790 (A0A7X4GUH1)
  D-erythrose 4-phosphate + phosphoenolpyruvate + H2O = 7-phospho-2-dehydro-3-deoxy-D-arabino-heptonate + phosphate [RHEA:14717]
Step 2 of 7: 3-dehydroquinate synthase (EC 4.2.3.4); shikimate kinase (EC 2.7.1.71). Genes: aroB (GTP45_25020, A0A7X4KE61)
  7-phospho-2-dehydro-3-deoxy-D-arabino-heptonate = 3-dehydroquinate + phosphate [RHEA:21968]
  shikimate + ATP = 3-phosphoshikimate + ADP + H(+) [RHEA:13121]
Step 3 of 7: 3-dehydroquinate dehydratase (EC 4.2.1.10). Genes: aroQ (GTP45_19360, A0A7X4KE04)
  3-dehydroquinate = 3-dehydroshikimate + H2O [RHEA:21096]
Step 4 of 7: shikimate dehydrogenase (NADP(+)) (EC 1.1.1.25). Genes: aroE (GTP45_19315, A0A7X4GUS1)
  shikimate + NADP(+) = 3-dehydroshikimate + NADPH + H(+) [RHEA:17737]
Step 6 of 7: 3-phosphoshikimate 1-carboxyvinyltransferase (EC 2.5.1.19). Genes: aroA (GTP45_00815, A0A7X4GL05)
  3-phosphoshikimate + phosphoenolpyruvate = 5-O-(1-carboxyvinyl)-3-phosphoshikimate + phosphate [RHEA:21256]
Step 7 of 7: chorismate synthase (EC 4.2.3.5). Genes: aroC (GTP45_11835, A0A7X4GRY4)
  5-O-(1-carboxyvinyl)-3-phosphoshikimate = chorismate + phosphate [RHEA:21020]

Pathway: chorismate biosynthesis (metabolic intermediate biosynthesis) in Duganella rivi.
